Pathway: Valine, leucine and isoleucine degradation - Melissococcus plutonius ATCC 35311
KEGG pathway mps00280
Organism: Melissococcus plutonius ATCC 35311 (Prokaryotes > Bacteria > Bacilli > Melissococcus)
Derived from the reference map by orthology, which does not show that the pathway is active here.
Class: Metabolism > Amino acid metabolism

Reactions
Enzyme N6-(dihydrolipoyl)lysine => Enzyme N6-(lipoyl)lysine. Enzyme N6-(dihydrolipoyl)lysine + NAD+ <=> Enzyme N6-(lipoyl)lysine + NADH + H+ (R07618, EC 1.8.1.4). Catalysed by dihydrolipoyl dehydrogenase: MPTP_0948.
Acetyl-CoA + Acetoacetyl-CoA => (S)-3-Hydroxy-3-methylglutaryl-CoA. (S)-3-Hydroxy-3-methylglutaryl-CoA + CoA <=> Acetyl-CoA + H2O + Acetoacetyl-CoA (R01978, EC 2.3.3.10). Catalysed by hydroxymethylglutaryl-CoA synthase: MPTP_1923.
(S)-3-Hydroxyisobutyrate <=> (S)-Methylmalonate semialdehyde. (S)-3-Hydroxyisobutyrate + NAD+ <=> (S)-Methylmalonate semialdehyde + NADH + H+ (R05066, EC 1.1.1.31). Catalysed by 3-hydroxyisobutyrate dehydrogenase: MPTP_0566.
